# Caprolactam degradation - Proteus sp. CD3
KEGG pathway prot00930
Organism: Proteus sp. CD3 (Prokaryotes > Bacteria > Enterobacteria > Proteus)
Genes are placed on KEGG's reference pathway by orthology. The organism may not use every step.
Class: Metabolism > Xenobiotics biodegradation and metabolism

[Reactions]
- 5-Carboxy-2-pentenoyl-CoA => (3S)-3-Hydroxyadipyl-CoA. 5-Carboxy-2-pentenoyl-CoA + H2O <=> (3S)-3-Hydroxyadipyl-CoA (R06942, EC 4.2.1.17). Catalysed by 3-hydroxyacyl-CoA dehydrogenase / enoyl-CoA hydratase / 3-hydroxybutyryl-CoA epimerase: BTA34_10690; 3-hydroxyacyl-CoA dehydrogenase / enoyl-CoA hydratase / 3-hydroxybutyryl-CoA epimerase / enoyl-CoA isomerase: BTA34_00735.
- (3S)-3-Hydroxyadipyl-CoA => 3-Oxoadipyl-CoA. (3S)-3-Hydroxyadipyl-CoA + NAD+ <=> 3-Oxoadipyl-CoA + NADH + H+ (R06941, EC 1.1.1.35). Catalysed by 3-hydroxyacyl-CoA dehydrogenase / enoyl-CoA hydratase / 3-hydroxybutyryl-CoA epimerase: BTA34_10690; 3-hydroxyacyl-CoA dehydrogenase / enoyl-CoA hydratase / 3-hydroxybutyryl-CoA epimerase / enoyl-CoA isomerase: BTA34_00735.
